# D4A246
Organism: Rattus norvegicus (translated from human by orthology)
Evidence: text mining, prediction, high-throughput screens or automatic expansion of pathway diagrams; not curated as such by hand
Identifier: D4A246

Text-mined or predicted regulation:
1. Transcription factors without a cited paper, each regulates transcription of D4A246: Egr1 [PAZAR, DoRothEA confidence D]